A KEGG organism pathway
Organism: Methylocystis parvus (Prokaryotes > Bacteria > Alphaproteobacteria > Methylocystis)
Derived from the reference map by orthology, which does not show that the pathway is active here.
Only part of this genome's gene assignments is listed here.

[Interactions and regulation (reference wiring, genes placed by orthology)]
- F7D14_12185 [cheA] activates F7D14_16990 [cheB]/F7D14_07330 [cheBR]/F7D14_16180 [cheBR] by phosphorylation.
- F7D14_16990 [cheB]/F7D14_07330 [cheBR]/F7D14_16180 [cheBR] activates and inhibits F7D14_13245 [mcp] by demethylation.
- F7D14_13245 [mcp] activates F7D14_12185 [cheA].
- F7D14_07330 [cheBR]/F7D14_16180 [cheBR] activates and inhibits F7D14_13245 [mcp] by methylation.
- The complex of fliN + fliG acts indirectly on motA.

[Genes]
- fliG (F7D14_10810): flagellar motor switch protein FliG [K02410]
- fliN (F7D14_10805): flagellar motor switch protein FliN [K02417]
- motA (F7D14_10795): chemotaxis protein MotA [K02556]
- F7D14_13245: HAMP domain-containing protein [K03406]
- F7D14_12185: hybrid sensor histidine kinase/response regulator [K03407; EC 2.7.13.3]
- F7D14_16990: chemotaxis protein CheB [K03412; EC 3.1.1.61, 3.5.1.44]
- F7D14_07330: response regulator [K13924; EC 2.1.1.80, 3.1.1.61]
- F7D14_16180: response regulator [K13924; EC 2.1.1.80, 3.1.1.61]

This pathway is Bacterial chemotaxis - Methylocystis parvus.
KEGG pathway mpar02030
Class: Cellular Processes > Cell motility

Chemotaxis is the process by which cells sense chemical gradients in their environment and then move towards more favorable conditions. In chemotaxis, events at the receptors control autophosphorylation of the CheA histidine kinase, and the phosphohistidine is the substrate for the response regulator CheY, which catalyzes the transfer of the phosphoryl group to a conserved aspartate. The resulting CheY-P can interact with the switch mechanism in the motor. This interaction causes a change in behavior, such as in direction or speed of rotation of flagella.
